Organism: Hanamia caeni. Proteins placed by automatic annotation (unreviewed entries).

Sub-pathway: CMP-3-deoxy-D-manno-octulosonate from 3-deoxy-D-manno-octulosonate and CTP
Step 1 of 1: 3-deoxy-manno-octulosonate cytidylyltransferase (EC 2.7.7.38). Genes: kdsB (EFY79_11445, A0A3M9NFP0)
  3-deoxy-alpha-D-manno-oct-2-ulosonate + CTP = CMP-3-deoxy-beta-D-manno-octulosonate + diphosphate [RHEA:23448]

Pathway: CMP-3-deoxy-D-manno-octulosonate biosynthesis (nucleotide-sugar biosynthesis) in Hanamia caeni.
